Hexose metabolism in Aureimonas flava

Class: Carbohydrate metabolism. Proteins placed by automatic annotation (unreviewed entries).

Member: aldose 1-epimerase (EC 5.1.3.3). Genes: D3218_00795 (A0A3A1WX78)
  alpha-D-glucose = beta-D-glucose [RHEA:10264]
